EMBL GEMs Thioalkalivibrio denitrificans ALJD: Aromatic Compounds Degradation, B Ketoadipate pathway
Organism: Thioalkalivibrio denitrificans ALJD
6 reactions and 2 genes.
The model file names no subsystems; reactions are grouped by the subsystem or pathway that their identifiers have in BiGG, VMH, KEGG or MetaCyc, so a group may be only a fragment of its pathway.

1. 4 hydroxybenzoate NADPHoxygen oxidoreductase  3 hydroxylating (4HBHYOX), EC 1.14.13.33
   4-Hydroxybenzoate + H+ + NADPH + O2 → H2O + NADP+ + 3,4-Dihydroxybenzoate  (cytosol)

2. Protocatechuate 3 4 dioxygenase (PCADYOX), EC 1.13.11.3
   O2 + 3,4-Dihydroxybenzoate → 2 H+ + Cis,cis-Butadiene-1,2,4-tricarboxylate  (cytosol)

3. MUCCY kt (MUCCY_kt), EC 5.5.1.2
   H+ + Cis,cis-Butadiene-1,2,4-tricarboxylate → 4-Carboxymuconolactone  (cytosol)

4. 4CMLCL kt (4CMLCL_kt), EC 4.1.1.44
   H+ + 4-Carboxymuconolactone → CO2 + 5-Oxo-4,5-dihydrofuran-2-acetate  (cytosol)
   Genes: WP_077277351.1

5. 3-oxoadipate enol-lactone hydrolase (OXOAEL), EC 3.1.1.24
   H2O + 5-Oxo-4,5-dihydrofuran-2-acetate → H+ + 3-Oxoadipate  (cytosol)
   Genes: WP_077277627.1

6. 3-oxoadipate CoA-transferase (3OADPCOAT), EC 2.8.3.6
   Succinyl-CoA + 3-Oxoadipate → 3-Oxoadipyl-CoA + Succinate  (cytosol)